A KEGG organism pathway
Organism: Mycobacterium paragordonae (Prokaryotes > Bacteria > Actinomycetota > Mycobacterium)
The steps and any description are KEGG's general ones. This genome's genes are matched to them by orthology.

[Genes]
secD (C0J29_12165): protein translocase subunit SecD [K03072]
C0J29_12170: protein translocase subunit SecF [K03074]
C0J29_05320: preprotein translocase subunit SecE [K03073]
C0J29_12755: preprotein translocase subunit SecG [K03075]
C0J29_05885: preprotein translocase subunit SecY [K03076]
C0J29_12160: preprotein translocase subunit YajC [K03210]
C0J29_30170: membrane protein insertase YidC [K03217]
C0J29_07280: preprotein translocase subunit SecA [K03070; EC 7.4.2.8]
secA2 (C0J29_15555): accessory Sec system translocase SecA2 [K03070; EC 7.4.2.8]
C0J29_10380: signal recognition particle-docking protein FtsY [K03110]
C0J29_10435: signal recognition particle protein [K03106; EC 3.6.5.4]
tatA (C0J29_17500): twin-arginine translocase TatA/TatE family subunit [K03116]
tatB (C0J29_23125): twin-arginine translocase subunit TatB [K03117]
tatC (C0J29_17495): twin-arginine translocase subunit TatC [K03118]
C0J29_32510: hypothetical protein [K03205; EC 7.4.2.8]

The pathway described above: Bacterial secretion system - Mycobacterium paragordonae
KEGG pathway mpag03070
Class: Environmental Information Processing > Membrane transport
